Pentose phosphate pathway in Schizophyllum commune (strain H4-8 / FGSC 9210)
Subsystem of Path2Models BMID000000140610, a genome-scale metabolic model of Schizophyllum commune (strain H4-8 / FGSC 9210). It holds 20 reactions and 25 genes.
The model assigns no subsystems; reactions are grouped by the KEGG pathway of their KEGG reaction, so a group may be only a fragment of its pathway. Arrows are two-way because the pipeline did not curate directions.

1. D-fructose-1,6-bisphosphate D-glyceraldehyde-3-phosphate-lyase (glycerone-phosphate-forming), EC 4.1.2.13
   D-fructofuranose 1,6-bisphosphate(4-) <-> D-glyceraldehyde 3-phosphate + glycerone phosphate  (intracellular)
   Genes: SCHCODRAFT_02629535 or SCHCODRAFT_02615209

2. Sedoheptulose-7-phosphate:D-glyceraldehyde-3-phosphate glycolaldehyde transferase, EC 2.2.1.1
   sedoheptulose 7-phosphate(2-) + D-glyceraldehyde 3-phosphate <-> D-xylulose 5-phosphate(2-) + D-ribose 5-phosphate  (intracellular)
   Genes: SCHCODRAFT_02606611 or SCHCODRAFT_02629548

3. ATP:D-ribose-5-phosphate diphosphotransferase, EC 2.7.6.1
   H(+) + AMP + 5-phosphoribosyl diphosphate <-> ATP + D-ribose 5-phosphate  (intracellular)
   Genes: SCHCODRAFT_02611581 or SCHCODRAFT_02674141

4. ATP:D-ribose 5-phosphotransferase, EC 2.7.1.15
   H(+) + ADP + D-ribose 5-phosphate <-> ATP + beta-D-ribose  (intracellular)
   Genes: SCHCODRAFT_02572150

5. D-ribose-5-phosphate aldose-ketose-isomerase, EC 5.3.1.20, 5.3.1.6
   D-ribulose 5-phosphate(2-) <-> D-ribose 5-phosphate  (intracellular)
   Genes: SCHCODRAFT_02629529 or SCHCODRAFT_02643944

6. D-Ribose 1,5-phosphomutase, EC 5.4.2.2, 5.4.2.7
   alpha-D-ribose 1-phosphate(2-) <-> D-ribose 5-phosphate  (intracellular)
   Genes: SCHCODRAFT_01186967 or SCHCODRAFT_076183

7. D-Ribulose-5-phosphate 3-epimerase, EC 5.1.3.1
   D-xylulose 5-phosphate(2-) <-> D-ribulose 5-phosphate(2-)  (intracellular)
   Genes: SCHCODRAFT_02612062

8. 6-phospho-D-gluconate:NADP+ 2-oxidoreductase (decarboxylating), EC 1.1.1.-, 1.1.1.44
   CO(2) + D-ribulose 5-phosphate(2-) + NADPH <-> 6-phosphonatooxy-D-gluconate + NADP(+)  (intracellular)
   Genes: SCHCODRAFT_02612965 or SCHCODRAFT_02481197

9. 6-Phospho-D-glucono-1,5-lactone lactonohydrolase, EC 3.1.1.31
   H2O + 6-O-phosphono-D-glucono-1,5-lactone <-> H(+) + 6-phosphonatooxy-D-gluconate  (intracellular)
   Genes: SCHCODRAFT_02612866

10. ATP:D-Gluconate 6-phosphotransferase, EC 2.7.1.12
   H(+) + 6-phosphonatooxy-D-gluconate + ADP <-> ATP + D-gluconate  (intracellular)
   Genes: SCHCODRAFT_02508427

11. D-Glucono-1,5-lactone lactonohydrolase, EC 3.1.1.17
   H2O + D-glucono-1,5-lactone <-> H(+) + D-gluconate  (intracellular)
   Genes: SCHCODRAFT_02716252 or SCHCODRAFT_02643870

12. D-glucose-6-phosphate:NADP+ 1-oxidoreductase, EC 1.1.1.49
   H(+) + 6-O-phosphono-D-glucono-1,5-lactone + NADPH <-> NADP(+) + beta-D-glucose 6-phosphate(2-)  (intracellular)
   Genes: SCHCODRAFT_02621283

13. alpha-D-Glucose 6-phosphate ketol-isomerase, EC 5.1.3.15, 5.3.1.9
   alpha-D-glucose 6-phosphate(2-) <-> beta-D-glucose 6-phosphate(2-)  (intracellular)
   Genes: SCHCODRAFT_02512665 or SCHCODRAFT_02611646

14. D-Fructose 6-phosphate:D-glyceraldehyde-3-phosphate glycolaldehyde transferase, EC 2.2.1.1
   D-xylulose 5-phosphate(2-) + D-erythrose 4-phosphate(2-) <-> D-glyceraldehyde 3-phosphate + beta-D-fructofuranose 6-phosphate(2-)  (intracellular)
   Genes: SCHCODRAFT_02606611 or SCHCODRAFT_02629548

15. sedoheptulose-7-phosphate:D-glyceraldehyde-3-phosphate glyceronetransferase, EC 2.2.1.2
   D-erythrose 4-phosphate(2-) + beta-D-fructofuranose 6-phosphate(2-) <-> sedoheptulose 7-phosphate(2-) + D-glyceraldehyde 3-phosphate  (intracellular)
   Genes: SCHCODRAFT_02645945 or SCHCODRAFT_02616696

16. ATP:D-fructose-6-phosphate 1-phosphotransferase, EC 2.7.1.11
   H(+) + D-fructofuranose 1,6-bisphosphate(4-) + ADP <-> ATP + beta-D-fructofuranose 6-phosphate(2-)  (intracellular)
   Genes: SCHCODRAFT_02625516 or SCHCODRAFT_02607718

17. D-Fructose-1,6-bisphosphate 1-phosphohydrolase, EC 3.1.3.11
   H2O + D-fructofuranose 1,6-bisphosphate(4-) <-> beta-D-fructofuranose 6-phosphate(2-) + phosphate  (intracellular)
   Genes: SCHCODRAFT_02607718 or SCHCODRAFT_02625516

18. alpha-D-Glucose 6-phosphate ketol-isomerase, EC 5.3.1.9
   beta-D-fructofuranose 6-phosphate(2-) <-> alpha-D-glucose 6-phosphate(2-)  (intracellular)
   Genes: SCHCODRAFT_02512665

19. ADP:D-fructose-6-phosphate 1-phosphotransferase, EC 2.7.1.146
   H(+) + AMP + D-fructofuranose 1,6-bisphosphate(4-) <-> ADP + beta-D-fructofuranose 6-phosphate(2-)  (intracellular)
   Genes: SCHCODRAFT_02607718 or SCHCODRAFT_02625516

20. R02750, EC 2.7.1.15
   H(+) + 2-deoxy-D-ribofuranose 5-phosphate(2-) + ADP <-> ATP + Deoxyribose  (intracellular)
   Genes: SCHCODRAFT_02572150

Genes: SCHCODRAFT_02629535, SCHCODRAFT_02615209, SCHCODRAFT_02625516, SCHCODRAFT_02607718, SCHCODRAFT_02512665, SCHCODRAFT_02611646, SCHCODRAFT_02572150, SCHCODRAFT_02611581, SCHCODRAFT_02674141, SCHCODRAFT_02606611, SCHCODRAFT_02629548, SCHCODRAFT_02629529, SCHCODRAFT_02643944, SCHCODRAFT_02612062, SCHCODRAFT_02612965, SCHCODRAFT_02481197, SCHCODRAFT_02612866, SCHCODRAFT_02621283, SCHCODRAFT_02508427, SCHCODRAFT_02716252, SCHCODRAFT_02643870, SCHCODRAFT_02645945, SCHCODRAFT_02616696, SCHCODRAFT_01186967, SCHCODRAFT_076183